Pathway: Fatty acid biosynthesis - Dactylosporangium roseum
KEGG pathway dros00061
Organism: Dactylosporangium roseum (Prokaryotes > Bacteria > Actinomycetota > Dactylosporangium)
Projected from a reference pathway through KEGG orthologs, so not all of it need apply to this organism.
Class: Metabolism > Lipid metabolism

## Fatty acid biosynthesis, initiation (module M00082, complete in this genome)
Step 1: Acetyl-CoA <=> Malonyl-CoA. ATP + Acetyl-CoA + HCO3- <=> ADP + Orthophosphate + Malonyl-CoA (R00742, EC 6.4.1.2). Catalysed by acetyl-CoA/propionyl-CoA/long-chain acyl-CoA carboxylase, biotin carboxylase, biotin carboxyl carrier protein: Drose_24375, Drose_04675; acetyl-CoA/propionyl-CoA carboxylase carboxyl transferase subunit: Drose_30440.
Step 2: Malonyl-CoA => Malonyl-[acyl-carrier protein]. Malonyl-CoA + Acyl-carrier protein <=> CoA + Malonyl-[acyl-carrier protein] (R01626, EC 2.3.1.39). Catalysed by [acyl-carrier-protein] S-malonyltransferase: Drose_26820, Drose_30420.
Step 3: From the substrate of step 1: Acetyl-CoA => Acetyl-[acyl-carrier protein]. Reaction R01624. No gene is listed for this step.
Step 4: Acetyl-[acyl-carrier protein] + Malonyl-[acyl-carrier protein] => Acetoacetyl-[acp]. Acetyl-[acyl-carrier protein] + Malonyl-[acyl-carrier protein] <=> Acetoacetyl-[acp] + CO2 + Acyl-carrier protein (R04355, EC 2.3.1.179). Catalysed by 3-oxoacyl-[acyl-carrier-protein] synthase II: Drose_19515, Drose_26695, fabF (Drose_30435).
* Alternative to steps 3-4: Acetyl-CoA + Malonyl-[acyl-carrier protein] => Acetoacetyl-[acp]. Acetyl-CoA + Malonyl-[acyl-carrier protein] <=> Acetoacetyl-[acp] + CoA + CO2 (R10707, EC 2.3.1.180). Catalysed by 3-oxoacyl-[acyl-carrier-protein] synthase III: Drose_14795, Drose_22105, Drose_26835, Drose_30425.

## Further reactions
* Acetoacetyl-[acp] <=> (3R)-3-Hydroxybutanoyl-[acyl-carrier protein]. (3R)-3-Hydroxybutanoyl-[acyl-carrier protein] + NADP+ <=> Acetoacetyl-[acp] + NADPH + H+ (R04533, EC 1.1.1.100). Catalysed by 3-oxoacyl-[acyl-carrier protein] reductase: Drose_12975, fabG (Drose_26840), Drose_31225, Drose_36850, Drose_36895, fabG (Drose_37525), Drose_03475, fabG (Drose_05165), Drose_09705, fabG (Drose_09910).
* But-2-enoyl-[acyl-carrier protein] <=> Butyryl-[acp]. Butyryl-[acp] + NAD+ <=> But-2-enoyl-[acyl-carrier protein] + NADH + H+ (R04429, EC 1.3.1.9). Catalysed by enoyl-[acyl-carrier protein] reductase / trans-2-enoyl-CoA reductase (NAD+): fabV (Drose_19325).
* Butyryl-[acp] + Malonyl-[acyl-carrier protein] => 3-Oxohexanoyl-[acp]. Butyryl-[acp] + Malonyl-[acyl-carrier protein] <=> 3-Oxohexanoyl-[acp] + CO2 + Acyl-carrier protein (R04952, EC 2.3.1.179). Catalysed by 3-oxoacyl-[acyl-carrier-protein] synthase II: Drose_19515, Drose_26695, fabF.
* 3-Oxohexanoyl-[acp] <=> (3R)-3-Hydroxyhexanoyl-[acyl-carrier protein]. (3R)-3-Hydroxyhexanoyl-[acyl-carrier protein] + NADP+ <=> 3-Oxohexanoyl-[acp] + NADPH + H+ (R04953, EC 1.1.1.100). Catalysed by 3-oxoacyl-[acyl-carrier protein] reductase: Drose_12975, fabG, Drose_31225, Drose_36850, Drose_36895, Drose_03475, Drose_09705.
* trans-Hex-2-enoyl-[acp] <=> Hexanoyl-[acp]. Hexanoyl-[acp] + NAD+ <=> trans-Hex-2-enoyl-[acp] + NADH + H+ (R04955, EC 1.3.1.9). Catalysed by enoyl-[acyl-carrier protein] reductase / trans-2-enoyl-CoA reductase (NAD+): fabV.
* Hexanoyl-[acp] + Malonyl-[acyl-carrier protein] => 3-Oxooctanoyl-[acp]. Hexanoyl-[acp] + Malonyl-[acyl-carrier protein] <=> 3-Oxooctanoyl-[acp] + CO2 + Acyl-carrier protein (R04957, EC 2.3.1.179). Catalysed by 3-oxoacyl-[acyl-carrier-protein] synthase II: Drose_19515, Drose_26695, fabF.
* 3-Oxooctanoyl-[acp] <=> (3R)-3-Hydroxyoctanoyl-[acyl-carrier protein]. (3R)-3-Hydroxyoctanoyl-[acyl-carrier protein] + NADP+ <=> 3-Oxooctanoyl-[acp] + NADPH + H+ (R04536, EC 1.1.1.100). Catalysed by 3-oxoacyl-[acyl-carrier protein] reductase: Drose_12975, fabG, Drose_31225, Drose_36850, Drose_36895, Drose_03475, Drose_09705.
* trans-Oct-2-enoyl-[acp] <=> Octanoyl-[acp]. Octanoyl-[acp] + NAD+ <=> trans-Oct-2-enoyl-[acp] + NADH + H+ (R04958, EC 1.3.1.9). Catalysed by enoyl-[acyl-carrier protein] reductase / trans-2-enoyl-CoA reductase (NAD+): fabV.
* Octanoyl-[acp] + Malonyl-[acyl-carrier protein] => 3-Oxodecanoyl-[acp]. Octanoyl-[acp] + Malonyl-[acyl-carrier protein] <=> 3-Oxodecanoyl-[acp] + CO2 + Acyl-carrier protein (R04960, EC 2.3.1.179). Catalysed by 3-oxoacyl-[acyl-carrier-protein] synthase II: Drose_19515, Drose_26695, fabF.
* 3-Oxodecanoyl-[acp] <=> (3R)-3-Hydroxydecanoyl-[acyl-carrier protein]. (3R)-3-Hydroxydecanoyl-[acyl-carrier protein] + NADP+ <=> 3-Oxodecanoyl-[acp] + NADPH (R04534, EC 1.1.1.100). Catalysed by 3-oxoacyl-[acyl-carrier protein] reductase: Drose_12975, fabG, Drose_31225, Drose_36850, Drose_36895, Drose_03475, Drose_09705.
* trans-Dec-2-enoyl-[acp] <=> Decanoyl-[acp]. Decanoyl-[acp] + NAD+ <=> trans-Dec-2-enoyl-[acp] + NADH + H+ (R04961, EC 1.3.1.9). Catalysed by enoyl-[acyl-carrier protein] reductase / trans-2-enoyl-CoA reductase (NAD+): fabV.
* Decanoyl-[acp] + Malonyl-[acyl-carrier protein] => 3-Oxododecanoyl-[acp]. Decanoyl-[acp] + Malonyl-[acyl-carrier protein] <=> 3-Oxododecanoyl-[acp] + CO2 + Acyl-carrier protein (R04963, EC 2.3.1.179). Catalysed by 3-oxoacyl-[acyl-carrier-protein] synthase II: Drose_19515, Drose_26695, fabF.
* 3-Oxododecanoyl-[acp] <=> (3R)-3-Hydroxydodecanoyl-[acyl-carrier protein]. (3R)-3-Hydroxydodecanoyl-[acyl-carrier protein] + NADP+ <=> 3-Oxododecanoyl-[acp] + NADPH + H+ (R04964, EC 1.1.1.100). Catalysed by 3-oxoacyl-[acyl-carrier protein] reductase: Drose_12975, fabG, Drose_31225, Drose_36850, Drose_36895, Drose_03475, Drose_09705.
* trans-Dodec-2-enoyl-[acp] <=> Dodecanoyl-[acyl-carrier protein]. Dodecanoyl-[acyl-carrier protein] + NAD+ <=> trans-Dodec-2-enoyl-[acp] + NADH + H+ (R04724, EC 1.3.1.9). Catalysed by enoyl-[acyl-carrier protein] reductase / trans-2-enoyl-CoA reductase (NAD+): fabV.
* Dodecanoyl-[acyl-carrier protein] + Malonyl-[acyl-carrier protein] => 3-Oxotetradecanoyl-[acp]. Dodecanoyl-[acyl-carrier protein] + Malonyl-[acyl-carrier protein] <=> 3-Oxotetradecanoyl-[acp] + CO2 + Acyl-carrier protein (R04726, EC 2.3.1.179). Catalysed by 3-oxoacyl-[acyl-carrier-protein] synthase II: Drose_19515, Drose_26695, fabF.
* 3-Oxotetradecanoyl-[acp] <=> (3R)-3-Hydroxytetradecanoyl-[acyl-carrier protein]. (3R)-3-Hydroxytetradecanoyl-[acyl-carrier protein] + NADP+ <=> 3-Oxotetradecanoyl-[acp] + NADPH + H+ (R04566, EC 1.1.1.100). Catalysed by 3-oxoacyl-[acyl-carrier protein] reductase: Drose_12975, fabG, Drose_31225, Drose_36850, Drose_36895, Drose_03475, Drose_09705.
* trans-Tetradec-2-enoyl-[acp] <=> Tetradecanoyl-[acp]. Tetradecanoyl-[acp] + NAD+ <=> trans-Tetradec-2-enoyl-[acp] + NADH + H+ (R04966, EC 1.3.1.9). Catalysed by enoyl-[acyl-carrier protein] reductase / trans-2-enoyl-CoA reductase (NAD+): fabV.
* Tetradecanoyl-[acp] + Malonyl-[acyl-carrier protein] => 3-Oxohexadecanoyl-[acp]. Tetradecanoyl-[acp] + Malonyl-[acyl-carrier protein] <=> 3-Oxohexadecanoyl-[acp] + CO2 + Acyl-carrier protein (R04968, EC 2.3.1.179). Catalysed by 3-oxoacyl-[acyl-carrier-protein] synthase II: Drose_19515, Drose_26695, fabF.
* 3-Oxohexadecanoyl-[acp] <=> (3R)-3-Hydroxypalmitoyl-[acyl-carrier protein]. (3R)-3-Hydroxypalmitoyl-[acyl-carrier protein] + NADP+ <=> 3-Oxohexadecanoyl-[acp] + NADPH + H+ (R04543, EC 1.1.1.100). Catalysed by 3-oxoacyl-[acyl-carrier protein] reductase: Drose_12975, fabG, Drose_31225, Drose_36850, Drose_36895, Drose_03475, Drose_09705.
* trans-Hexadec-2-enoyl-[acp] <=> Hexadecanoyl-[acp]. Hexadecanoyl-[acp] + NAD+ <=> trans-Hexadec-2-enoyl-[acp] + NADH + H+ (R04969, EC 1.3.1.9). Catalysed by enoyl-[acyl-carrier protein] reductase / trans-2-enoyl-CoA reductase (NAD+): fabV.
* Hexadecanoic acid => Palmitoyl-CoA. ATP + Hexadecanoic acid + CoA <=> AMP + Palmitoyl-CoA + Diphosphate (R01280, EC 6.2.1.3). Catalysed by long-chain-fatty-acid---CoA ligase: Drose_29190, Drose_29805, Drose_03220.
* Acyl-[acyl-carrier protein] + Malonyl-[acyl-carrier protein] => 3-Oxoacyl-[acyl-carrier protein]. Acyl-[acyl-carrier protein] + Malonyl-[acyl-carrier protein] <=> 3-Oxoacyl-[acyl-carrier protein] + CO2 + Acyl-carrier protein (R02768, EC 2.3.1.179). Catalysed by 3-oxoacyl-[acyl-carrier-protein] synthase II: Drose_19515, Drose_26695, fabF.
* 3-Oxoacyl-[acyl-carrier protein] <=> (3R)-3-Hydroxyacyl-[acyl-carrier protein]. (3R)-3-Hydroxyacyl-[acyl-carrier protein] + NADP+ <=> 3-Oxoacyl-[acyl-carrier protein] + NADPH + H+ (R02767, EC 1.1.1.100). Catalysed by 3-oxoacyl-[acyl-carrier protein] reductase: Drose_12975, fabG, Drose_31225, Drose_36850, Drose_36895, Drose_03475, Drose_09705.
* trans-2,3-Dehydroacyl-[acyl-carrier protein] <=> Acyl-[acyl-carrier protein]. Acyl-[acyl-carrier protein] + NAD+ <=> trans-2,3-Dehydroacyl-[acyl-carrier protein] + NADH + H+ (R01403, EC 1.3.1.9). Catalysed by enoyl-[acyl-carrier protein] reductase / trans-2-enoyl-CoA reductase (NAD+): fabV.
* Hexadecanoyl-[acp] + Malonyl-[acyl-carrier protein] => 3-Oxostearoyl-[acp]. Hexadecanoyl-[acp] + Malonyl-[acyl-carrier protein] <=> 3-Oxostearoyl-[acp] + Acyl-carrier protein + CO2 (R07762, EC 2.3.1.179). Catalysed by 3-oxoacyl-[acyl-carrier-protein] synthase II: Drose_19515, Drose_26695, fabF.
* 3-Oxostearoyl-[acp] <=> (3R)-3-Hydroxyoctadecanoyl-[acyl-carrier protein]. 3-Oxostearoyl-[acp] + NADPH + H+ <=> (3R)-3-Hydroxyoctadecanoyl-[acyl-carrier protein] + NADP+ (R07763, EC 1.1.1.100). Catalysed by 3-oxoacyl-[acyl-carrier protein] reductase: Drose_12975, fabG, Drose_31225, Drose_36850, Drose_36895, Drose_03475, Drose_09705.
* Octadecanoyl-[acyl-carrier protein] => Oleoyl-[acyl-carrier protein]. Octadecanoyl-[acyl-carrier protein] + 2 Reduced ferredoxin + Oxygen + 2 H+ <=> Oleoyl-[acyl-carrier protein] + 2 Oxidized ferredoxin + 2 H2O (R03370, EC 1.14.19.2). Catalysed by acyl-[acyl-carrier protein] desaturase: Drose_19930.
* Hexadecanoyl-[acp] => Hexadecenoyl-[acyl-carrier protein]. Hexadecanoyl-[acp] + 2 Reduced ferredoxin + Oxygen + 2 H+ <=> Hexadecenoyl-[acyl-carrier protein] + 2 Oxidized ferredoxin + 2 H2O (R08161, EC 1.14.19.2). Catalysed by acyl-[acyl-carrier protein] desaturase: Drose_19930.
* Long-chain fatty acid => Long-chain acyl-CoA. ATP + Long-chain fatty acid + CoA <=> AMP + Diphosphate + Long-chain acyl-CoA (R00390, EC 6.2.1.3). Catalysed by long-chain-fatty-acid---CoA ligase: Drose_29190, Drose_29805, Drose_03220.

## Compounds on the reference map, across all species
Acetyl-CoA; Malonyl-CoA; Palmitoyl-CoA; Acyl-[acyl-carrier protein]; Acyl-carrier protein; Hexadecanoic acid; Malonate; Long-chain fatty acid; 3-Oxoacyl-[acyl-carrier protein]; trans-2,3-Dehydroacyl-[acyl-carrier protein]; (9Z)-Octadecenoic acid; Oleoyl-[acyl-carrier protein]; Malonyl-[acyl-carrier protein]; (3R)-3-Hydroxyacyl-[acyl-carrier protein]; Octadecanoic acid; Decanoic acid; Dodecanoic acid; Long-chain acyl-CoA; Acetyl-[acyl-carrier protein]; Octadecanoyl-[acyl-carrier protein]; cis-Dec-3-enoyl-[acp]; But-2-enoyl-[acyl-carrier protein]; (3R)-3-Hydroxybutanoyl-[acyl-carrier protein]; (3R)-3-Hydroxydecanoyl-[acyl-carrier protein]; (3R)-3-Hydroxyoctanoyl-[acyl-carrier protein]; (3R)-3-Hydroxypalmitoyl-[acyl-carrier protein]; (3R)-3-Hydroxytetradecanoyl-[acyl-carrier protein]; Dodecanoyl-[acyl-carrier protein]; Acetoacetyl-[acp]; Butyryl-[acp]; 3-Oxohexanoyl-[acp]; (3R)-3-Hydroxyhexanoyl-[acyl-carrier protein]; trans-Hex-2-enoyl-[acp]; Hexanoyl-[acp]; 3-Oxooctanoyl-[acp]; trans-Oct-2-enoyl-[acp]; Octanoyl-[acp]; 3-Oxodecanoyl-[acp]; trans-Dec-2-enoyl-[acp]; Decanoyl-[acp]; 3-Oxododecanoyl-[acp]; (3R)-3-Hydroxydodecanoyl-[acyl-carrier protein]; trans-Dodec-2-enoyl-[acp]; 3-Oxotetradecanoyl-[acp]; trans-Tetradec-2-enoyl-[acp]; Tetradecanoyl-[acp]; 3-Oxohexadecanoyl-[acp]; trans-Hexadec-2-enoyl-[acp]; Hexadecanoyl-[acp]; Octanoic acid; Tetradecanoic acid; (9Z)-Hexadecenoic acid; 3-Oxostearoyl-[acp]; (3R)-3-Hydroxyoctadecanoyl-[acyl-carrier protein]; (2E)-Octadecenoyl-[acp]; Hexadecenoyl-[acyl-carrier protein]; Long-chain acyl-[acyl-carrier protein]; n-7 Unsaturated acyl-[acyl-carrier protein]

## Modules complete in this genome
* beta-Oxidation, acyl-CoA synthesis (M00086)
* Fatty acid biosynthesis, initiation (M00082)

## Related pathways
* Citrate cycle (TCA cycle); Fatty acid degradation; beta-Alanine metabolism; Glycerolipid metabolism; Glycerophospholipid metabolism; Pyruvate metabolism; Lipoic acid metabolism
